One subsystem of Aliivibrio_sp__A31_bc75__testmultiplegenomes_RAST_fbamodel_SEED_model (TheMEMOLab/SalmonMicrobialGenomeAtlas_SMGA), a genome-scale metabolic model of Aliivibrio sp.: 9 reactions and 8 genes.
The model file names no subsystems; reactions are grouped by the subsystem or pathway that their identifiers have in BiGG, VMH, KEGG or MetaCyc, so a group may be only a fragment of its pathway.

- 5-Dehydro-4-deoxy-D-glucuronate <=> 2,5-Diketo-3-deoxy-D-gluconate in the cytosol_0. 5-Dehydro-4-deoxy-D-glucuronate ketol-isomerase (EC 5.3.1.17), encoded by Aliivibrio_sp._A31_bc75__testmultiplegenomes.RAST.CDS.2848.
- NAD + 2-keto-3-deoxygluconate <=> NADH + H+ + 2,5-Diketo-3-deoxy-D-gluconate in the cytosol_0. 2-Dehydro-3-deoxy-D-gluconate:NAD+ 5-oxidoreductase (EC 1.1.1.125, 1.1.1.127), encoded by Aliivibrio_sp._A31_bc75__testmultiplegenomes.RAST.CDS.2853.
- UTP + Glucose-1-phosphate => PPi + UDP-glucose in the cytosol_0. UTP:alpha-D-glucose-1-phosphate uridylyltransferase (EC 2.7.7.9), encoded by Aliivibrio_sp._A31_bc75__testmultiplegenomes.RAST.CDS.2235.
- H2O + 2 NAD + UDP-glucose <=> 2 NADH + 3 H+ + UDPglucuronate in the cytosol_0. UDP glucose NAD plus 6 oxidoreductase (EC 1.1.1.22), encoded by Aliivibrio_sp._A31_bc75__testmultiplegenomes.RAST.CDS.1699 or Aliivibrio_sp._A31_bc75__testmultiplegenomes.RAST.CDS.1718.
- D-Galacturonate <=> D-Tagaturonate in the cytosol_0. D Galacturonate aldose ketose isomerase (EC 5.3.1.12), encoded by Aliivibrio_sp._A31_bc75__testmultiplegenomes.RAST.CDS.3017.
- galacturonate <=> D-Tagaturonate in the cytosol_0. D-Galacturonate aldose-ketose-isomerase (EC 5.3.1.12), encoded by Aliivibrio_sp._A31_bc75__testmultiplegenomes.RAST.CDS.3017.
- NAD + D-Mannonate <=> NADH + H+ + D-Fructuronate in the cytosol_0. D-Mannonate:NAD+ 5-oxidoreductase (EC 1.1.1.57), encoded by Aliivibrio_sp._A31_bc75__testmultiplegenomes.RAST.CDS.3016.
- Glucuronate <=> D-Fructuronate in the cytosol_0. D glucuronate aldose ketose isomerase (EC 5.3.1.12), encoded by Aliivibrio_sp._A31_bc75__testmultiplegenomes.RAST.CDS.3017.
- D-Mannonate => H2O + 2-keto-3-deoxygluconate in the cytosol_0. D-mannonate hydro-lyase (EC 4.2.1.8), encoded by Aliivibrio_sp._A31_bc75__testmultiplegenomes.RAST.CDS.3015.

Genes: Aliivibrio_sp._A31_bc75__testmultiplegenomes.RAST.CDS.1699, Aliivibrio_sp._A31_bc75__testmultiplegenomes.RAST.CDS.1718, Aliivibrio_sp._A31_bc75__testmultiplegenomes.RAST.CDS.2848, Aliivibrio_sp._A31_bc75__testmultiplegenomes.RAST.CDS.2235, Aliivibrio_sp._A31_bc75__testmultiplegenomes.RAST.CDS.2853, Aliivibrio_sp._A31_bc75__testmultiplegenomes.RAST.CDS.3017, Aliivibrio_sp._A31_bc75__testmultiplegenomes.RAST.CDS.3016, Aliivibrio_sp._A31_bc75__testmultiplegenomes.RAST.CDS.3015

Subsystem: Pentose and glucuronate interconversions